Pathway: One carbon pool by folate - Aggregatibacter aphrophilus W10433
KEGG pathway aaz00670
Organism: Aggregatibacter aphrophilus W10433 (Prokaryotes > Bacteria > other Gammaproteobacteria > Aggregatibacter)
Projected from a reference pathway through KEGG orthologs, so not all of it need apply to this organism.
Class: Metabolism > Metabolism of cofactors and vitamins

C1-unit interconversion, prokaryotes (module M00140, partly present)
1) Tetrahydrofolate <=> 5,10-Methylenetetrahydrofolate. 5,10-Methylenetetrahydrofolate + Glycine + H2O <=> Tetrahydrofolate + L-Serine (R00945, EC 2.1.2.1). Catalysed by glycine hydroxymethyltransferase: glyA (ADJ80_10505).
2) 5,10-Methylenetetrahydrofolate <=> 5,10-Methenyltetrahydrofolate. 5,10-Methylenetetrahydrofolate + NADP+ <=> 5,10-Methenyltetrahydrofolate + NADPH (R01220, EC 1.5.1.5). Catalysed by methylenetetrahydrofolate dehydrogenase (NADP+) / methenyltetrahydrofolate cyclohydrolase: ADJ80_01200.
3) 5,10-Methenyltetrahydrofolate <=> 10-Formyltetrahydrofolate. 5,10-Methenyltetrahydrofolate + H2O <=> 10-Formyltetrahydrofolate + H+ (R01655, EC 3.5.4.9). Catalysed by methylenetetrahydrofolate dehydrogenase (NADP+) / methenyltetrahydrofolate cyclohydrolase: ADJ80_01200.
4) 10-Formyltetrahydrofolate <=> Tetrahydrofolate. Reaction R00943. No gene is listed for this step.

Further reactions
- 5-Methyltetrahydrofolate <=> Tetrahydrofolate. 5-Methyltetrahydrofolate + L-Homocysteine <=> Tetrahydrofolate + L-Methionine (R00946, EC 2.1.1.13). Catalysed by 5-methyltetrahydrofolate--homocysteine methyltransferase: ADJ80_07605.
- 5,10-Methylenetetrahydrofolate <=> Dihydrofolate. dUMP + 5,10-Methylenetetrahydrofolate <=> Dihydrofolate + dTMP (R02101, EC 2.1.1.45). Catalysed by thymidylate synthase: ADJ80_04965.
- Dihydrofolate <=> Tetrahydrofolate. Tetrahydrofolate + NAD+ <=> Dihydrofolate + NADH + H+ (R00936, EC 1.5.1.3). Catalysed by dihydrofolate reductase: ADJ80_00290.
- Dihydrofolate <=> Tetrahydrofolate. Tetrahydrofolate + NADP+ <=> Dihydrofolate + NADPH + H+ (R00939, EC 1.5.1.3). Catalysed by dihydrofolate reductase: ADJ80_00290.
- 5,10-Methylenetetrahydrofolate => 5-Methyltetrahydrofolate. 5-Methyltetrahydrofolate + NAD+ <=> 5,10-Methylenetetrahydrofolate + NADH + H+ (R07168, EC 1.5.1.54). Catalysed by methylenetetrahydrofolate reductase (NADH): metF (ADJ80_06080).
- Folinic acid => 5,10-Methenyltetrahydrofolate. ATP + Folinic acid + H+ <=> ADP + Orthophosphate + 5,10-Methenyltetrahydrofolate (R02301, EC 6.3.3.2). Catalysed by 5-formyltetrahydrofolate cyclo-ligase: ADJ80_04110.
- 5,10-Methenyltetrahydrofolate => Tetrahydrofolate. 5'-Phosphoribosylglycinamide + 5,10-Methenyltetrahydrofolate + H2O <=> 5'-Phosphoribosyl-N-formylglycinamide + Tetrahydrofolate (R04326, EC 2.1.2.2). Catalysed by phosphoribosylglycinamide formyltransferase 1: purN (ADJ80_01550).
- 10-Formyltetrahydrofolate => Tetrahydrofolate. 10-Formyltetrahydrofolate + H2O <=> Formate + Tetrahydrofolate (R00944, EC 3.5.1.10). Catalysed by formyltetrahydrofolate deformylase: ADJ80_08525.
- 10-Formyltetrahydrofolate => Tetrahydrofolate. L-Methionyl-tRNA + 10-Formyltetrahydrofolate <=> Tetrahydrofolate + N-Formylmethionyl-tRNA (R03940, EC 2.1.2.9). Catalysed by methionyl-tRNA formyltransferase: fmt (ADJ80_03285).
- 10-Formyltetrahydrofolate <=> Tetrahydrofolate. 10-Formyltetrahydrofolate + 5'-Phosphoribosylglycinamide <=> Tetrahydrofolate + 5'-Phosphoribosyl-N-formylglycinamide (R04325, EC 2.1.2.2). Catalysed by phosphoribosylglycinamide formyltransferase 1: purN.
- 10-Formyltetrahydrofolate <=> Tetrahydrofolate. 10-Formyltetrahydrofolate + 1-(5'-Phosphoribosyl)-5-amino-4-imidazolecarboxamide <=> Tetrahydrofolate + 1-(5'-Phosphoribosyl)-5-formamido-4-imidazolecarboxamide (R04560, EC 2.1.2.3). Catalysed by phosphoribosylaminoimidazolecarboxamide formyltransferase / IMP cyclohydrolase: purH (ADJ80_10525).
- Folate => Tetrahydrofolate. Tetrahydrofolate + 2 NAD+ <=> Folate + 2 NADH + 2 H+ (R00937, EC 1.5.1.3). Catalysed by dihydrofolate reductase: ADJ80_00290.
- Folate => Tetrahydrofolate. Tetrahydrofolate + 2 NADP+ <=> Folate + 2 NADPH + 2 H+ (R00940, EC 1.5.1.3). Catalysed by dihydrofolate reductase: ADJ80_00290.
- Folate <=> Dihydrofolate. Dihydrofolate + NAD+ <=> Folate + NADH + H+ (R02235, EC 1.5.1.3). Catalysed by dihydrofolate reductase: ADJ80_00290.
- Folate <=> Dihydrofolate. Dihydrofolate + NADP+ <=> Folate + NADPH + H+ (R02236, EC 1.5.1.3). Catalysed by dihydrofolate reductase: ADJ80_00290.

Modules complete in this genome
- Tetrahydrofolate biosynthesis, GTP => THF (M00126)
